MapMan bin: Phytohormone action > jasmonic acid > biosynthesis > OPC-8:CoA oxidase (ACX1)
Species: Marchantia polymorpha
Database: MapMan bin assignment (MapMan store resource 538)
Identifier: 11.7.1.8
Parent bin: Phytohormone action > jasmonic acid > biosynthesis

Genes assigned to this bin (1):
- mapoly0169s0009
